[NiFe] hydrogenase maturation in Azotobacter vinelandii DJ

Class: Protein modification. Proteins placed by automatic annotation (unreviewed entries).

Member. Genes: hypF (Avin_50470, C1DLE2)
  C-terminal L-cysteinyl-[HypE protein] + carbamoyl phosphate + ATP + H2O = C-terminal S-carboxamide-L-cysteinyl-[HypE protein] + AMP + phosphate + diphosphate + H(+) [RHEA:55636]
